Protein translocation > endoplasmic reticulum > co-translational insertion system > SRP (signal recognition particle) complex > component SRP54
Salvia bowleyana, MapMan bin assignment (PLAZA 5.0)

Identifier: 23.3.1.1.5
Parent bin: Protein translocation > endoplasmic reticulum > co-translational insertion system > SRP (signal recognition particle) complex

Genes assigned to this bin (1):
- SalBow2G1755
